SNARE complex machinery in exocytosis
Organism: Mus musculus. WikiPathways WP5621.
This pathway was inferred from Homo sapiens pathway WP5621.gpml (WP5621_r142550) with a 100.0% conversion rate.

This is a mechanistic pathway for SNARE (Soluble N-ethylmaleimide-sensitive factor Attachment protein Receptor) complex and its interactors  in exocytosis.

Steps of the pathway:
- Gdi1 [Pre-synapse] inhibits GTP:Rab3a complex (PMID 8349690)
- GTP:Rab3a complex binds Rph3a (PMID 8384302)
- GTP:Rab3a complex binds Rims1 (PMID 31679900)
- Rph3a binds Ca²⁺ (PMID 10559882)
- Ca²⁺ binds Syt1 [synaptic vesicle] (Essential for fast exocytosis; PMID 11242035)
- Synaptic vesicle is covalently bonded to GTP:Rab3a complex (inhibited by Gdi1 [Pre-synapse]; PMID 8349690)
- Syp [Pre-synapse] binds Vamp2 [synaptic vesicle] (anchor the VAMP2 close to the target membrane; PMID 26333660)
- Vamp2 [synaptic vesicle] binds Snap25 [Pre-synapse]
- Vamp2 [synaptic vesicle] binds Stx1b [Pre-synapse] (bound by Cplx1 [Pre-synapse]; inhibited by Stxbp5 [Pre-synapse] (itself inhibited by Nsf:Napa complex), Stxbp6 [Pre-synapse]; stimulated by Unc13a [Pre-synapse]; PMID 11832227, 12782620, 31679900, 12145319)
- Stxbp1 [Pre-synapse] -> Stxbp1 [Pre-synapse] (transcription/translation)
- Unc13a [Pre-synapse] -> Unc13a [Pre-synapse] (transcription/translation)
- Unc13a [Pre-synapse] binds Rims1 [Pre-synapse] (PMID 21241895, 11343654)
- Rims1 [Pre-synapse] binds Cacna1b:Cacna1a complex (tether calcium channels to active zone; PMID 21241895)
- Rab3a [Pre-synapse] binds Rims1 [Pre-synapse] (PMID 21241895)

Gene products (18): Nsf, Gdi1, Stxbp1, Unc13a, Snap25, Rims1, Rab3a, Cacna1b, Syt1, Syp, Stxbp5, Stx1b, Cplx1, Stxbp6, Vamp2, Rph3a, Napa, Cacna1a

Small molecules: GTP (CHEBI:37565), Ca²⁺ (CHEBI:29108)

Diagram labels: Ca+ influx; Pre-synapse; N- and P/Q-type Ca2+ channels
Notes on components:
- Rab3a: Most abundant isoform
- Vamp2: VAMP1 is dominant in spinal cord, VAMP2 is more expressed in brain neurons.
Literature for components:
- Stxbp6: PMID 12145319
References:
- Ullrich O et al. (1993) Rab GDP dissociation inhibitor as a general regulator for the membrane association of rab proteins. J Biol Chem. PMID 8349690
- Kaeser PS et al. (2011) RIM proteins tether Ca2+ channels to presynaptic active zones via a direct PDZ-domain interaction. Cell. PMID 21241895
- Lee S et al. (2020) Munc18-1 induces conformational changes of syntaxin-1 in multiple intermediates for SNARE assembly. Sci Rep. PMID 32669573
- Adams DJ et al. (2015) Architecture of the Synaptophysin/Synaptobrevin Complex: Structural Evidence for an Entropic Clustering Function at the Synapse. Sci Rep. PMID 26333660
- Ubach J et al. (1999) Structure of the Janus-faced C2B domain of rabphilin. Nat Cell Biol. PMID 10559882
- Scales SJ et al. (2002) Amisyn, a novel syntaxin-binding protein that may regulate SNARE complex assembly. J Biol Chem. PMID 12145319
- Betz A et al. (2001) Functional interaction of the active zone proteins Munc13-1 and RIM1 in synaptic vesicle priming. Neuron. PMID 11343654
- Dulubova I et al. (1999) A conformational switch in syntaxin during exocytosis: role of munc18. EMBO J. PMID 10449403
- Tijerina X et al. (2025) CpoS-Inc interactions facilitate host cell modulation during Chlamydia trachomatis infection. Infect Immun. PMID 41251378.
- Chen X et al. (2002) Three-dimensional structure of the complexin/SNARE complex. Neuron. PMID 11832227
- Persoon CM et al. (2019) The RAB3-RIM Pathway Is Essential for the Release of Neuromodulators. Neuron. PMID 31679900
- Hatsuzawa K et al. (2003) The R-SNARE motif of tomosyn forms SNARE core complexes with syntaxin 1 and SNAP-25 and down-regulates exocytosis. J Biol Chem. PMID 12782620
- Shirataki H et al. (1993) Rabphilin-3A, a putative target protein for smg p25A/rab3A p25 small GTP-binding protein related to synaptotagmin. Mol Cell Biol. PMID 8384302
- Fernández-Chacón R et al. (2001) Synaptotagmin I functions as a calcium regulator of release probability. Nature. PMID 11242035